Organism: Saccharum spontaneum
Source: MapMan bin assignment (PLAZA 5.0)

Genes assigned to this bin (3):
- Sspon.06G0011940-1A
- Sspon.06G0011940-2B
- Sspon.06G0011940-3C

MapMan bin: RNA biosynthesis > RNA polymerase II-dependent transcription > transcription co-activation > MEDIATOR complex > middle module > component MED21
Identifier: 15.3.4.4.2.5
Parent bin: RNA biosynthesis > RNA polymerase II-dependent transcription > transcription co-activation > MEDIATOR complex > middle module
